Organism: Saccharopolyspora shandongensis. Proteins placed by automatic annotation (unreviewed entries).

Member: thymidylate synthase (EC 2.1.1.45). Genes: thyA (SAMN05216215_107116, A0A1H3SV78)
  dUMP + (6R)-5,10-methylene-5,6,7,8-tetrahydrofolate = 7,8-dihydrofolate + dTMP [RHEA:12104]
Member: thymidylate synthase (FAD) (EC 2.1.1.148). Genes: thyX (SAMN05216215_1003306, A0A1H2U302)
  dUMP + (6R)-5,10-methylene-5,6,7,8-tetrahydrofolate + NADPH + H(+) = dTMP + (6S)-5,6,7,8-tetrahydrofolate + NADP(+) [RHEA:29043]

Pathway: dTTP biosynthesis (pyrimidine metabolism) in Saccharopolyspora shandongensis.
